Organism: Gleimia coleocanis DSM 15436. Proteins placed by automatic annotation (unreviewed entries).

Sub-pathway: UDP from UMP (UMPK route)
Step 1 of 1: UMP kinase (EC 2.7.4.22). Genes: pyrH (HMPREF0044_0925, C0W047)
  UMP + ATP = UDP + ADP [RHEA:24400]

Pathway: CTP biosynthesis via de novo pathway (pyrimidine metabolism) in Gleimia coleocanis DSM 15436.
